S-adenosyl-L-methionine cycle II

Organism: Brassica rapa FPsc
Source: Brapa_FPscCyc table of 20180702 (computationally predicted pathway/genome database)

Identifier: PWY-5041
Synonyms: activated methyl cycle; SAM cycle
Pathway class: S-adenosyl-L-methionine Biosynthesis
Evidence in the reference record: computational

Summary (from the reference record of this pathway):
About 20% of methionine is used as a building block of proteins, and the rest of the methionine pool is converted to S-adenosyl-L-methionine (SAM) which is a methyl donor used for many cellular transmethylation reactions. Utilization of the methyl group of SAM is coupled by recycling of the homocysteinyl moiety and regeneration of methionine via the S-adenosyl-L-methionine cycle II (SAM cycle), also known as the activated methyl cycle. Within the SAM cycle, upon donating the methyl group, SAM is converted to S-adenosyl-L-homocysteine (SAH). SAH is then hydrolyzed to homocysteine by SAH hydrolase. The SAH hydrolase reaction is reversible and the equilibrium favors the synthesis of SAH not the hydrolysis of SAH. Thus removal of the hydrolysis products, homocysteine and adenosine, is critical to continual the SAM cycle, which is achieved by metabolizing homocysteine to methione via methione synthase. SAM is then regenerated from methionine to finish the cycle. The pathway is believed to occur universally in many organisms and is located in the cytosol[PMID 15024005]. The SAM cycle was shown to operate in young tea leaves where caffeine biosynthesis also occurs. The methyl group donated by SAM and the adenosine released from SAH were both incorporated to caffeine [PMID 11418110]. The methyl group is used in the three N-methylation steps of caffeine biosynthesis, whereas adenosine is one of the sources of the purine ring of caffeine.

Reactions in order:
1. ATP + L-methionine + H2O => S-adenosyl-L-methionine + phosphate + diphosphate (EC 2.5.1.6; S-ADENMETSYN-RXN)
   enzyme: methionine adenosyltransferase, encoded by Brara.A03002, Brara.B02557, Brara.C01846, Brara.C02845, Brara.C03640, Brara.D02242, Brara.E00079, Brara.E00808, Brara.I00095
   follows step 4
2. S-adenosyl-L-methionine + a demethylated methyl acceptor => S-adenosyl-L-homocysteine + a methylated methyl acceptor + H+ (EC 2.1.1; RXN-7605)
   no enzyme is linked to this step in the database
3. S-adenosyl-L-homocysteine + H2O => L-homocysteine + adenosine (EC 3.3.1.1; ADENOSYLHOMOCYSTEINASE-RXN)
   enzyme: S-adenosylhomocysteine hydrolase, encoded by Brara.A02613, Brara.C03924, Brara.D00683, Brara.G00699, Brara.H00474
4. 5-methyltetrahydropteroyl tri-L-glutamate + L-homocysteine => tetrahydropteroyl tri-L-glutamate + L-methionine (EC 2.1.1.14; HOMOCYSMET-RXN)
   enzyme: cobalamin-independent homocysteine transmethylase, encoded by Brara.B00738, Brara.C00790, Brara.C03035, Brara.J01768, Brara.J01769, Brara.J01531

Genes (20): Brara.A03002, Brara.B02557, Brara.C01846, Brara.C02845, Brara.C03640, Brara.D02242, Brara.E00079, Brara.E00808, Brara.I00095, Brara.A02613, Brara.C03924, Brara.D00683, Brara.G00699, Brara.H00474, Brara.B00738, Brara.C00790, Brara.C03035, Brara.J01768, Brara.J01769, Brara.J01531
